Cholesterol biosynthesis in Salmo salar

Class: Steroid biosynthesis. Proteins placed by automatic annotation (unreviewed entries).

Member: Delta(14)-sterol reductase (EC 1.3.1.70). Genes: LOC106603135 (A0A1S3RI45)
  4,4-dimethyl-5alpha-cholesta-8,24-dien-3beta-ol + NADP(+) = 4,4-dimethyl-5alpha-cholesta-8,14,24-trien-3beta-ol + NADPH + H(+) [RHEA:18561]
Member: diphosphomevalonate decarboxylase (EC 4.1.1.33). Genes: ERG19 (B5X4K3), mvda (A0A1S3KUY7)
  (R)-5-diphosphomevalonate + ATP = isopentenyl diphosphate + ADP + CO2 + phosphate [RHEA:23732]
Member: 7-dehydrocholesterol reductase (EC 1.3.1.21). Genes: LOC106562054 (A0A1S3KTQ3), LOC106587139 (A0A1S3PSN5)
  cholesterol + NADP(+) = 7-dehydrocholesterol + NADPH + H(+) [RHEA:23984]
  7-dehydrodesmosterol + NADPH + H(+) = desmosterol + NADP(+) [RHEA:46740]
Member: Delta(14)-sterol reductase (EC 1.3.1.70). Genes: LOC106607865 (A0A1S3S8W9)
  5alpha-cholest-8,14-dien-3beta-ol + NADPH + H(+) = 5alpha-cholest-8-en-3beta-ol + NADP(+) [RHEA:46456]
  4,4-dimethyl-5alpha-cholesta-8,24-dien-3beta-ol + NADP(+) = 4,4-dimethyl-5alpha-cholesta-8,14,24-trien-3beta-ol + NADPH + H(+) [RHEA:18561]
  4,4-dimethyl-8,14-cholestadien-3beta-ol + NADPH + H(+) = 4,4-dimethyl-5alpha-cholest-8-en-3beta-ol + NADP(+) [RHEA:46812]
Member: Delta(14)-sterol reductase (EC 1.3.1.70). Genes: lbr (A0A1S3MAF1)
  5alpha-cholest-8,14-dien-3beta-ol + NADPH + H(+) = 5alpha-cholest-8-en-3beta-ol + NADP(+) [RHEA:46456]
  4,4-dimethyl-8,14-cholestadien-3beta-ol + NADPH + H(+) = 4,4-dimethyl-5alpha-cholest-8-en-3beta-ol + NADP(+) [RHEA:46812]
  4,4-dimethyl-5alpha-cholesta-8,24-dien-3beta-ol + NADP(+) = 4,4-dimethyl-5alpha-cholesta-8,14,24-trien-3beta-ol + NADPH + H(+) [RHEA:18561]
Member: Delta(14)-sterol reductase (EC 1.3.1.70). Genes: lbr (A0A1S3MAJ5)
  4,4-dimethyl-8,14-cholestadien-3beta-ol + NADPH + H(+) = 4,4-dimethyl-5alpha-cholest-8-en-3beta-ol + NADP(+) [RHEA:46812]
  5alpha-cholest-8,14-dien-3beta-ol + NADPH + H(+) = 5alpha-cholest-8-en-3beta-ol + NADP(+) [RHEA:46456]
  4,4-dimethyl-5alpha-cholesta-8,24-dien-3beta-ol + NADP(+) = 4,4-dimethyl-5alpha-cholesta-8,14,24-trien-3beta-ol + NADPH + H(+) [RHEA:18561]
Other members. Genes: erg19 (A0A1S2X5L0)
